Organism: Nelumbo nucifera. Proteins placed by automatic annotation (unreviewed entries).

Member: 3-hydroxyisobutyrate dehydrogenase (EC 1.1.1.31). Genes: LOC104589227 (A0A1U7Z168)
  3-hydroxy-2-methylpropanoate + NAD(+) = 2-methyl-3-oxopropanoate + NADH + H(+) [RHEA:17681]

Pathway: L-valine degradation (amino-acid degradation) in Nelumbo nucifera.
